# LOC103320515 targets (part 1 of 2)

Organism: Prunus mume
Source: PlantRegMap
Method: promoter motif matches that lie in conserved elements or pass the FunTFBS conservation filter

Targets with a functional binding site (FunTFBS) (758):
ETR1, LOC103318542, LOC103318543, LOC103318619, LOC103318661, LOC103318728, LOC103318739, LOC103318774, LOC103318835, LOC103318935, LOC103318970, LOC103318986, LOC103319016, LOC103319028, LOC103319046, LOC103319068, LOC103319081, LOC103319082, LOC103319144, LOC103319148, LOC103319157, LOC103319160, LOC103319192, LOC103319331, LOC103319335,
LOC103319476, LOC103319478, LOC103319523, LOC103319569, LOC103319606, LOC103319706, LOC103319707, LOC103319735, LOC103319746, LOC103319765, LOC103319806, LOC103319833, LOC103319880, LOC103319883, LOC103319944, LOC103320034, LOC103320096, LOC103320111, LOC103320123, LOC103320159, LOC103320183, LOC103320197, LOC103320225, LOC103320257, LOC103320283,
LOC103320366, LOC103320374, LOC103320414, LOC103320416, LOC103320488, LOC103320543, LOC103320557, LOC103320644, LOC103320661, LOC103320664, LOC103320702, LOC103320726, LOC103320732, LOC103320756, LOC103320776, LOC103320848, LOC103320854, LOC103320884, LOC103320911, LOC103320930, LOC103320935, LOC103320959, LOC103320974, LOC103320989, LOC103320994,
LOC103321015, LOC103321039, LOC103321087, LOC103321088, LOC103321089, LOC103321091, LOC103321124, LOC103321256, LOC103321360, LOC103321451, LOC103321519, LOC103321521, LOC103321523, LOC103321563, LOC103321566, LOC103321583, LOC103321587, LOC103321616, LOC103321619, LOC103321641, LOC103321799, LOC103321810, LOC103321819, LOC103321849, LOC103321850,
LOC103321908, LOC103321933, LOC103321940, LOC103321961, LOC103321962, LOC103321994, LOC103322020, LOC103322024, LOC103322105, LOC103322122, LOC103322124, LOC103322151, LOC103322184, LOC103322192, LOC103322262, LOC103322292, LOC103322297, LOC103322347, LOC103322356, LOC103322357, LOC103322628, LOC103322636, LOC103322669, LOC103322789, LOC103322838,
LOC103322898, LOC103322910, LOC103322914, LOC103323001, LOC103323035, LOC103323076, LOC103323096, LOC103323101, LOC103323128, LOC103323224, LOC103323245, LOC103323310, LOC103323382, LOC103323384, LOC103323390, LOC103323394, LOC103323444, LOC103323490, LOC103323512, LOC103323525, LOC103323543, LOC103323648, LOC103323649, LOC103323711, LOC103323739,
LOC103323783, LOC103323817, LOC103323819, LOC103323914, LOC103324009, LOC103324037, LOC103324066, LOC103324076, LOC103324136, LOC103324155, LOC103324234, LOC103324280, LOC103324358, LOC103324360, LOC103324365, LOC103324400, LOC103324405, LOC103324454, LOC103324513, LOC103324569, LOC103324585, LOC103324636, LOC103324642, LOC103324668, LOC103324692,
LOC103324734, LOC103324870, LOC103324873, LOC103324891, LOC103324898, LOC103324956, LOC103324991, LOC103325014, LOC103325027, LOC103325047, LOC103325067, LOC103325144, LOC103325154, LOC103325202, LOC103325298, LOC103325422, LOC103325446, LOC103325485, LOC103325486, LOC103325490, LOC103325535, LOC103325553, LOC103325578, LOC103325674, LOC103325678,
LOC103325706, LOC103325730, LOC103325739, LOC103325863, LOC103325915, LOC103325944, LOC103325945, LOC103326023, LOC103326030, LOC103326088, LOC103326220, LOC103326222, LOC103326377, LOC103326385, LOC103326420, LOC103326439, LOC103326533, LOC103326545, LOC103326586, LOC103326599, LOC103326609, LOC103326683, LOC103326691, LOC103326744, LOC103326793,
LOC103326811, LOC103326840, LOC103326867, LOC103326873, LOC103326879, LOC103326988, LOC103327034, LOC103327108, LOC103327153, LOC103327213, LOC103327271, LOC103327286, LOC103327343, LOC103327344, LOC103327351, LOC103327356, LOC103327408, LOC103327444, LOC103327543, LOC103327574, LOC103327580, LOC103327641, LOC103327677, LOC103327694, LOC103327705,
LOC103327717, LOC103327779, LOC103327816, LOC103327833, LOC103327847, LOC103327873, LOC103327899, LOC103327939, LOC103327945, LOC103328074, LOC103328178, LOC103328211, LOC103328232, LOC103328233, LOC103328243, LOC103328248, LOC103328340, LOC103328418, LOC103328501, LOC103328525, LOC103328586, LOC103328648, LOC103328694, LOC103328707, LOC103328748,
LOC103328756, LOC103328761, LOC103328787, LOC103328884, LOC103329029, LOC103329113, LOC103329115, LOC103329128, LOC103329217, LOC103329221, LOC103329267, LOC103329290, LOC103329302, LOC103329326, LOC103329429, LOC103329492, LOC103329517, LOC103329528, LOC103329532, LOC103329558, LOC103329576, LOC103329612, LOC103329642, LOC103329740, LOC103329755,
LOC103329770, LOC103329771, LOC103329781, LOC103329783, LOC103329841, LOC103329844, LOC103329850, LOC103329877, LOC103329902, LOC103329943, LOC103330010, LOC103330035, LOC103330052, LOC103330102, LOC103330121, LOC103330143, LOC103330286, LOC103330292, LOC103330298, LOC103330351, LOC103330361, LOC103330367, LOC103330368, LOC103330387, LOC103330472,
LOC103330495, LOC103330524, LOC103330561, LOC103330570, LOC103330618, LOC103330695, LOC103330706, LOC103330718, LOC103330719, LOC103330737, LOC103330802, LOC103330806, LOC103330898, LOC103330916, LOC103330953, LOC103330970, LOC103330975, LOC103330985, LOC103331003, LOC103331007, LOC103331024, LOC103331131, LOC103331163, LOC103331166, LOC103331198,
LOC103331199, LOC103331221, LOC103331248, LOC103331250, LOC103331251, LOC103331289, LOC103331312, LOC103331378, LOC103331399, LOC103331444, LOC103331496, LOC103331547, LOC103331601, LOC103331613, LOC103331653, LOC103331659, LOC103331685, LOC103331688, LOC103331696, LOC103331701, LOC103331715, LOC103331819, LOC103331852, LOC103331886, LOC103331921,
LOC103331931, LOC103331941, LOC103332060, LOC103332064, LOC103332136, LOC103332154, LOC103332164, LOC103332165, LOC103332197, LOC103332202, LOC103332287, LOC103332395, LOC103332444, LOC103332447, LOC103332456, LOC103332470, LOC103332519, LOC103332559, LOC103332633, LOC103332634, LOC103332644, LOC103332648, LOC103332696, LOC103332742, LOC103332796,
LOC103332896, LOC103332939, LOC103332948, LOC103332953, LOC103332958, LOC103332996, LOC103333081, LOC103333093, LOC103333171, LOC103333250, LOC103333324, LOC103333410, LOC103333434, LOC103333440, LOC103333477, LOC103333478, LOC103333491, LOC103333515, LOC103333539, LOC103333540, LOC103333575, LOC103333598, LOC103333621, LOC103333638, LOC103333643,
LOC103333708, LOC103333710, LOC103333842, LOC103333853, LOC103333864, LOC103333888, LOC103333925, LOC103333985, LOC103334010, LOC103334039, LOC103334049, LOC103334065, LOC103334083, LOC103334194, LOC103334326, LOC103334379, LOC103334434, LOC103334468, LOC103334488, LOC103334515, LOC103334622, LOC103334662, LOC103334743, LOC103334800, LOC103334805,
LOC103334812, LOC103334817, LOC103334841, LOC103334870, LOC103335078, LOC103335094, LOC103335142, LOC103335173, LOC103335175, LOC103335241, LOC103335258, LOC103335270, LOC103335271, LOC103335275, LOC103335292, LOC103335336, LOC103335338, LOC103335367, LOC103335430, LOC103335450, LOC103335451, LOC103335516, LOC103335536, LOC103335544, LOC103335559,
LOC103335567, LOC103335652, LOC103335705, LOC103335769, LOC103335862, LOC103335884, LOC103335940, LOC103335967, LOC103335976, LOC103335995, LOC103336060, LOC103336061, LOC103336115, LOC103336217, LOC103336219, LOC103336225, LOC103336230, LOC103336240, LOC103336265, LOC103336308, LOC103336365, LOC103336368, LOC103336441, LOC103336482, LOC103336502,
LOC103336516, LOC103336525, LOC103336553, LOC103336623, LOC103336629, LOC103336634, LOC103336646, LOC103336667, LOC103336704, LOC103336732, LOC103336758, LOC103336759, LOC103336807, LOC103336834, LOC103336855, LOC103336878, LOC103336906, LOC103336910, LOC103336967, LOC103337067, LOC103337068, LOC103337096, LOC103337131, LOC103337152, LOC103337210,
LOC103337233, LOC103337250, LOC103337315, LOC103337471, LOC103337530, LOC103337551, LOC103337555, LOC103337611, LOC103337638, LOC103337648, LOC103337652, LOC103337669, LOC103337752, LOC103337761, LOC103337786, LOC103337806, LOC103337809, LOC103337836, LOC103337863, LOC103337927, LOC103338193, LOC103338206, LOC103338273, LOC103338314, LOC103338333,
LOC103338341, LOC103338349, LOC103338352, LOC103338381, LOC103338383, LOC103338397, LOC103338416, LOC103338428, LOC103338493, LOC103338539, LOC103338543, LOC103338555, LOC103338568, LOC103338570, LOC103338572, LOC103338595, LOC103338599, LOC103338627, LOC103338654, LOC103338667, LOC103338668, LOC103338708, LOC103338709, LOC103338713, LOC103338786,
LOC103338812, LOC103338848, LOC103338865, LOC103338887, LOC103338913, LOC103338922, LOC103338932, LOC103338940, LOC103338976, LOC103339070, LOC103339079, LOC103339085, LOC103339181, LOC103339258, LOC103339327, LOC103339388, LOC103339414, LOC103339433, LOC103339436, LOC103339471, LOC103339520, LOC103339538, LOC103339580, LOC103339612, LOC103339631,
LOC103339746, LOC103339758, LOC103339785, LOC103339819, LOC103339825, LOC103339840, LOC103339848, LOC103339858, LOC103339910, LOC103340009, LOC103340022, LOC103340057, LOC103340114, LOC103340155, LOC103340166, LOC103340168, LOC103340211, LOC103340263, LOC103340275, LOC103340349, LOC103340358, LOC103340376, LOC103340386, LOC103340418, LOC103340539,
LOC103340565, LOC103340630, LOC103340689, LOC103340690, LOC103340697, LOC103340699, LOC103340709, LOC103340710, LOC103340718, LOC103340737, LOC103340749, LOC103340776, LOC103340807, LOC103340845, LOC103341001, LOC103341106, LOC103341107, LOC103341108, LOC103341196, LOC103341236, LOC103341291, LOC103341331, LOC103341334, LOC103341382, LOC103341406,
LOC103341408, LOC103341410, LOC103341441, LOC103341455, LOC103341477, LOC103341494, LOC103341499, LOC103341528, LOC103341555, LOC103341556, LOC103341580, LOC103341600, LOC103341636, LOC103341703, LOC103341762, LOC103341781, LOC103341790, LOC103341821, LOC103341836, LOC103341979, LOC103342017, LOC103342094, LOC103342108, LOC103342110, LOC103342113,
LOC103342138, LOC103342146, LOC103342169, LOC103342203, LOC103342225, LOC103342228, LOC103342232, LOC103342234, LOC103342239, LOC103342240, LOC103342268, LOC103342279, LOC103342345, LOC103342382, LOC103342450, LOC103342468, LOC103342471, LOC103342479, LOC103342500, LOC103342510, LOC103342514, LOC103342515, LOC103342520, LOC103342521, LOC103342543,
LOC103342560, LOC103342573, LOC103342609, LOC103342628, LOC103342635, LOC103342637, LOC103342795, LOC103342808, LOC103342841, LOC103342937, LOC103342960, LOC103342974, LOC103342977, LOC103343315, LOC103343357, LOC103343460, LOC103343465, LOC103343508, LOC103343562, LOC103343568, LOC103343604, LOC103343628, LOC103343643, LOC103343660, LOC103343677,
LOC103343684, LOC103343792, LOC103344462, LOC103344528, LOC103344596, LOC103344602, LOC103344648, LOC103344669, LOC103344671, LOC103344695, LOC107880440, LOC107880454, LOC107880481, LOC107880539, LOC107880715, LOC107880973, LOC107881192, LOC107881193, LOC107881250, LOC107881361, LOC107881367, LOC107881439, LOC107881462, LOC107881552, LOC107881731,
LOC107881811, LOC107881856, LOC107881859, LOC107881958, LOC107881965, TRNAA-AGC, TRNAK-UUU, TRNAQ-CUG

Targets with a motif in a conserved element (2106):
CP95_r002 CP95_r003 CP95_r004 CP95_r005 CP95_r006 CP95_r007 LOC103318539 LOC103318541 LOC103318571 LOC103318574 LOC103318604 LOC103318607 LOC103318623 LOC103318633 LOC103318640 LOC103318653 LOC103318654 LOC103318656 LOC103318670 LOC103318671 LOC103318677 LOC103318680 LOC103318682 LOC103318683 LOC103318698
LOC103318719 LOC103318720 LOC103318721 LOC103318724 LOC103318726 LOC103318732 LOC103318734 LOC103318744 LOC103318750 LOC103318753 LOC103318792 LOC103318793 LOC103318799 LOC103318802 LOC103318803 LOC103318805 LOC103318811 LOC103318814 LOC103318823 LOC103318840 LOC103318845 LOC103318874 LOC103318880 LOC103318881 LOC103318885
LOC103318901 LOC103318902 LOC103318940 LOC103318956 LOC103318965 LOC103319014 LOC103319053 LOC103319085 LOC103319086 LOC103319102 LOC103319105 LOC103319119 LOC103319129 LOC103319153 LOC103319154 LOC103319177 LOC103319182 LOC103319184 LOC103319187 LOC103319204 LOC103319207 LOC103319236 LOC103319257 LOC103319263 LOC103319268
LOC103319281 LOC103319300 LOC103319301 LOC103319312 LOC103319359 LOC103319360 LOC103319362 LOC103319372 LOC103319390 LOC103319392 LOC103319402 LOC103319407 LOC103319412 LOC103319445 LOC103319482 LOC103319487 LOC103319494 LOC103319498 LOC103319510 LOC103319527 LOC103319544 LOC103319573 LOC103319591 LOC103319605 LOC103319608
LOC103319624 LOC103319639 LOC103319656 LOC103319659 LOC103319660 LOC103319661 LOC103319682 LOC103319688 LOC103319698 LOC103319708 LOC103319711 LOC103319717 LOC103319718 LOC103319728 LOC103319774 LOC103319778 LOC103319796 LOC103319804 LOC103319811 LOC103319839 LOC103319843 LOC103319854 LOC103319856 LOC103319864 LOC103319870
LOC103319876 LOC103319902 LOC103319924 LOC103319943 LOC103319947 LOC103319950 LOC103319990 LOC103319992 LOC103319997 LOC103319998 LOC103320000 LOC103320009 LOC103320021 LOC103320027 LOC103320050 LOC103320052 LOC103320059 LOC103320060 LOC103320078 LOC103320092 LOC103320104 LOC103320105 LOC103320110 LOC103320118 LOC103320120
LOC103320121 LOC103320131 LOC103320133 LOC103320149 LOC103320180 LOC103320182 LOC103320194 LOC103320198 LOC103320199 LOC103320213 LOC103320216 LOC103320223 LOC103320227 LOC103320233 LOC103320234 LOC103320254 LOC103320255 LOC103320262 LOC103320285 LOC103320312 LOC103320339 LOC103320343 LOC103320348 LOC103320349 LOC103320352
LOC103320359 LOC103320388 LOC103320393 LOC103320417 LOC103320433 LOC103320438 LOC103320445 LOC103320456 LOC103320485 LOC103320491 LOC103320494 LOC103320496 LOC103320507 LOC103320515 LOC103320518 LOC103320520 LOC103320526 LOC103320534 LOC103320537 LOC103320551 LOC103320559 LOC103320568 LOC103320578 LOC103320611 LOC103320613
LOC103320626 LOC103320627 LOC103320629 LOC103320630 LOC103320631 LOC103320635 LOC103320663 LOC103320666 LOC103320675 LOC103320701 LOC103320703 LOC103320708 LOC103320716 LOC103320721 LOC103320725 LOC103320739 LOC103320745 LOC103320755 LOC103320759 LOC103320783 LOC103320799 LOC103320809 LOC103320825 LOC103320850 LOC103320853
LOC103320860 LOC103320886 LOC103320907 LOC103320913 LOC103320914 LOC103320924 LOC103320932 LOC103320943 LOC103320948 LOC103320952 LOC103320960 LOC103320965 LOC103320976 LOC103320980 LOC103320987 LOC103320991 LOC103320995 LOC103321009 LOC103321012 LOC103321013 LOC103321020 LOC103321028 LOC103321035 LOC103321050 LOC103321053
LOC103321056 LOC103321078 LOC103321079 LOC103321098 LOC103321119 LOC103321129 LOC103321144 LOC103321145 LOC103321147 LOC103321156 LOC103321162 LOC103321178 LOC103321184 LOC103321220 LOC103321221 LOC103321231 LOC103321242 LOC103321244 LOC103321250 LOC103321253 LOC103321265 LOC103321268 LOC103321297 LOC103321302 LOC103321303
LOC103321310 LOC103321322 LOC103321327 LOC103321356 LOC103321358 LOC103321377 LOC103321389 LOC103321392 LOC103321394 LOC103321431 LOC103321433 LOC103321435 LOC103321439 LOC103321449 LOC103321464 LOC103321492 LOC103321497 LOC103321508 LOC103321511 LOC103321515 LOC103321517 LOC103321531 LOC103321561 LOC103321562 LOC103321568
LOC103321595 LOC103321610 LOC103321615 LOC103321628 LOC103321631 LOC103321634 LOC103321672 LOC103321683 LOC103321686 LOC103321697 LOC103321714 LOC103321720 LOC103321729 LOC103321743 LOC103321751 LOC103321759 LOC103321796 LOC103321812 LOC103321816 LOC103321817 LOC103321820 LOC103321828 LOC103321831 LOC103321834 LOC103321835
LOC103321836 LOC103321841 LOC103321842 LOC103321857 LOC103321897 LOC103321899 LOC103321900 LOC103321907 LOC103321958 LOC103321985 LOC103322023 LOC103322030 LOC103322054 LOC103322069 LOC103322092 LOC103322093 LOC103322095 LOC103322097 LOC103322107 LOC103322140 LOC103322150 LOC103322159 LOC103322178 LOC103322182 LOC103322190
LOC103322204 LOC103322209 LOC103322236 LOC103322242 LOC103322254 LOC103322291 LOC103322354 LOC103322364 LOC103322365 LOC103322369 LOC103322381 LOC103322404 LOC103322415 LOC103322472 LOC103322474 LOC103322483 LOC103322492 LOC103322501 LOC103322510 LOC103322513 LOC103322517 LOC103322539 LOC103322564 LOC103322621 LOC103322638
LOC103322642 LOC103322661 LOC103322740 LOC103322761 LOC103322806 LOC103322808 LOC103322846 LOC103322877 LOC103322878 LOC103322907 LOC103322908 LOC103322920 LOC103322929 LOC103322930 LOC103322940 LOC103322946 LOC103322952 LOC103323025 LOC103323026 LOC103323032 LOC103323033 LOC103323037 LOC103323062 LOC103323074 LOC103323077
LOC103323078 LOC103323079 LOC103323105 LOC103323109 LOC103323112 LOC103323115 LOC103323116 LOC103323118 LOC103323119 LOC103323143 LOC103323147 LOC103323161 LOC103323169 LOC103323173 LOC103323186 LOC103323191 LOC103323201 LOC103323215 LOC103323226 LOC103323227 LOC103323241 LOC103323246 LOC103323251 LOC103323261 LOC103323264
LOC103323274 LOC103323330 LOC103323332 LOC103323349 LOC103323373 LOC103323393 LOC103323395 LOC103323401 LOC103323402 LOC103323416 LOC103323437 LOC103323454 LOC103323477 LOC103323479 LOC103323496 LOC103323529 LOC103323546 LOC103323564 LOC103323569 LOC103323579 LOC103323600 LOC103323601 LOC103323608 LOC103323622 LOC103323654
LOC103323661 LOC103323671 LOC103323674 LOC103323686 LOC103323708 LOC103323718 LOC103323725 LOC103323735 LOC103323742 LOC103323752 LOC103323830 LOC103323836 LOC103323865 LOC103323892 LOC103323904 LOC103323915 LOC103323953 LOC103323956 LOC103323959 LOC103323960 LOC103323962 LOC103323973 LOC103323992 LOC103323994 LOC103324011
LOC103324020 LOC103324039 LOC103324050 LOC103324064 LOC103324068 LOC103324085 LOC103324088 LOC103324101 LOC103324125 LOC103324130 LOC103324134 LOC103324158 LOC103324176 LOC103324186 LOC103324195 LOC103324196 LOC103324223 LOC103324231 LOC103324237 LOC103324246 LOC103324261 LOC103324268 LOC103324273 LOC103324294 LOC103324296
LOC103324311 LOC103324320 LOC103324329 LOC103324331 LOC103324332 LOC103324346 LOC103324351 LOC103324354 LOC103324356 LOC103324396 LOC103324397 LOC103324403 LOC103324418 LOC103324470 LOC103324503 LOC103324516 LOC103324536 LOC103324603 LOC103324614 LOC103324625 LOC103324631 LOC103324633 LOC103324655 LOC103324689 LOC103324691
LOC103324717 LOC103324736 LOC103324739 LOC103324767 LOC103324777 LOC103324779 LOC103324781 LOC103324785 LOC103324796 LOC103324802 LOC103324823 LOC103324825 LOC103324836 LOC103324869 LOC103324889 LOC103324892 LOC103324906 LOC103324908 LOC103324943 LOC103324948 LOC103324950 LOC103324953 LOC103324955 LOC103324970 LOC103324976
LOC103324988 LOC103324990 LOC103325015 LOC103325030 LOC103325049 LOC103325050 LOC103325054 LOC103325103 LOC103325123 LOC103325128 LOC103325131 LOC103325135 LOC103325140 LOC103325152 LOC103325166 LOC103325168 LOC103325177 LOC103325180 LOC103325182 LOC103325213 LOC103325229 LOC103325233 LOC103325244 LOC103325306 LOC103325308
LOC103325310 LOC103325321 LOC103325344 LOC103325381 LOC103325402 LOC103325413 LOC103325415 LOC103325430 LOC103325434 LOC103325450 LOC103325452 LOC103325453 LOC103325506 LOC103325529 LOC103325530 LOC103325538 LOC103325545 LOC103325563 LOC103325564 LOC103325566 LOC103325571 LOC103325579 LOC103325588 LOC103325634 LOC103325670
LOC103325681 LOC103325709 LOC103325710 LOC103325720 LOC103325740 LOC103325787 LOC103325799 LOC103325803 LOC103325816 LOC103325824 LOC103325827 LOC103325828 LOC103325837 LOC103325845 LOC103325851 LOC103325893 LOC103325919 LOC103325922 LOC103325931 LOC103325947 LOC103325958 LOC103326002 LOC103326012 LOC103326013 LOC103326041
LOC103326065 LOC103326067 LOC103326075 LOC103326093 LOC103326136 LOC103326151 LOC103326158 LOC103326196 LOC103326252 LOC103326259 LOC103326270 LOC103326292 LOC103326314 LOC103326317 LOC103326347 LOC103326349 LOC103326387 LOC103326413 LOC103326428 LOC103326453 LOC103326471 LOC103326479 LOC103326525 LOC103326552 LOC103326559
